# Vesicle trafficking > multi-pathway trafficking regulation > clathrin coated vesicle (CCV) machinery > CCV accessory factor activities

Organism: Solanum lycopersicum
Source: MapMan bin assignment (MapMan store resource 539)

Vesicle trafficking > multi-pathway trafficking regulation > clathrin coated vesicle (CCV) machinery > CCV accessory factor activities > clathrin assembly protein (AP180) (2):
- LOC101268120 (clathrin coat assembly protein AP180)
- LOC101252748 (clathrin coat assembly protein AP180-like)

Vesicle trafficking > multi-pathway trafficking regulation > clathrin coated vesicle (CCV) machinery > CCV accessory factor activities > adaptor protein (ECA1/2) (4):
- LOC101055517 (Hop-interacting protein THI028)
- Solyc11g044860
- LOC101249587 (putative clathrin assembly protein At1g03050)
- Solyc02g043810

Vesicle trafficking > multi-pathway trafficking regulation > clathrin coated vesicle (CCV) machinery > CCV accessory factor activities > regulatory protein (MTV1) (1):
LOC101262807

Vesicle trafficking > multi-pathway trafficking regulation > clathrin coated vesicle (CCV) machinery > CCV accessory factor activities > clathrin uncoating protein (AUL) (5):
- LOC101244868 (auxilin-like protein 1)
- LOC101246463 (auxilin-related protein 2)
- LOC101252682 (J domain-containing protein required for chloroplast accumulation response 1)
- Solyc06g082840
- LOC101265552 (uncharacterized LOC101265552)

Vesicle trafficking > multi-pathway trafficking regulation > clathrin coated vesicle (CCV) machinery > CCV accessory factor activities > clathrin assembly protein (PICALM9) (2):
LOC101258359, LOC104645786

Vesicle trafficking > multi-pathway trafficking regulation > clathrin coated vesicle (CCV) machinery > CCV accessory factor activities > clathrin cargo adaptor (Epsin) (4):
LOC101268015 Solyc09g098490 Solyc11g070110 LOC101253169

Vesicle trafficking > multi-pathway trafficking regulation > clathrin coated vesicle (CCV) machinery > CCV accessory factor activities > accessory protein (PlCALM3) (1):
- LOC101265347 (putative clathrin assembly protein At5g35200)

Identifier: 22.5.1.8
Parent bin: Vesicle trafficking > multi-pathway trafficking regulation > clathrin coated vesicle (CCV) machinery
Child terms with annotated genes: Vesicle trafficking > multi-pathway trafficking regulation > clathrin coated vesicle (CCV) machinery > CCV accessory factor activities > clathrin assembly protein (AP180) (2); Vesicle trafficking > multi-pathway trafficking regulation > clathrin coated vesicle (CCV) machinery > CCV accessory factor activities > adaptor protein (ECA1/2) (4); Vesicle trafficking > multi-pathway trafficking regulation > clathrin coated vesicle (CCV) machinery > CCV accessory factor activities > regulatory protein (MTV1) (1); Vesicle trafficking > multi-pathway trafficking regulation > clathrin coated vesicle (CCV) machinery > CCV accessory factor activities > clathrin uncoating protein (AUL) (5); Vesicle trafficking > multi-pathway trafficking regulation > clathrin coated vesicle (CCV) machinery > CCV accessory factor activities > clathrin assembly protein (PICALM9) (2); Vesicle trafficking > multi-pathway trafficking regulation > clathrin coated vesicle (CCV) machinery > CCV accessory factor activities > clathrin cargo adaptor (Epsin) (4); Vesicle trafficking > multi-pathway trafficking regulation > clathrin coated vesicle (CCV) machinery > CCV accessory factor activities > accessory protein (PlCALM3) (1)
